# Polyamine metabolism > cadaverine biosynthesis > lysine decarboxylase

Organism: Sequoiadendron giganteum
Source: MapMan bin assignment (PLAZA 5.0)

Genes assigned to this bin (1):
- SEGI_12293

Identifier: 8.3.1
Parent bin: Polyamine metabolism > cadaverine biosynthesis
